Protein biosynthesis > organelle machinery > translation initiation > initiation factor (IF-2)
Zea mays, MapMan bin assignment (PLAZA 5.0)

Identifier: 17.7.3.3
Parent bin: Protein biosynthesis > organelle machinery > translation initiation

Genes assigned to this bin (2):
- LOC100384303 (uncharacterized LOC100384303)
- LOC606453 (translation initiation factor IF-2)
